# Secondary metabolism > terpenoids > isoprenyl diphosphate biosynthesis

Organism: Malus domestica
Source: MapMan bin assignment (PLAZA 5.0)

Secondary metabolism > terpenoids > isoprenyl diphosphate biosynthesis > geranyl diphosphate synthase complex (3):
MD02G1154400, MD05G1127100, MD12G1092700

Secondary metabolism > terpenoids > isoprenyl diphosphate biosynthesis > farnesyl diphosphate synthase (4):
- MD11G1036800
- MD03G1034900
- MD10G1340100
- MD05G1362500

Secondary metabolism > terpenoids > isoprenyl diphosphate biosynthesis > isoprenyl diphosphate synthase (IDS) (6):
- MD02G1154400
- MD05G1127100
- MD09G1264500
- MD12G1092700
- MD15G1269100
- MD17G1260500

Identifier: 9.1.3
Parent bin: Secondary metabolism > terpenoids
Child terms with annotated genes: Secondary metabolism > terpenoids > isoprenyl diphosphate biosynthesis > geranyl diphosphate synthase complex (3); Secondary metabolism > terpenoids > isoprenyl diphosphate biosynthesis > farnesyl diphosphate synthase (4); Secondary metabolism > terpenoids > isoprenyl diphosphate biosynthesis > isoprenyl diphosphate synthase (IDS) (6)
